Gut microbiome atlas model msp_0863: Amino sugar and nucleotide sugar metabolism
Organism: unclassified Lachnospiraceae (metagenomic species pangenome msp_0863)
12 reactions.
The model file names no subsystems; reactions are grouped by the subsystem or pathway that their identifiers have in BiGG, VMH, KEGG or MetaCyc, so a group may be only a fragment of its pathway.

- H2O + Chitobiose -> 2 N-Acetyl-D-glucosamine in the cytosol. Hexosaminidase (EC 3.2.1.52), no gene assigned.
- UDP-glucose -> H2O + UDP-4-oxo-6-deoxy-D-glucose in the cytosol. UDPglucose 4,6-hydro-lyase (EC 4.2.1.76), no gene assigned.
- Neu5Ac <-> Pyruvate + N-Acetyl-D-mannosamine in the cytosol. N-Acetylneuraminate pyruvate-lyase (EC 4.1.3.3), no gene assigned.
- D-Glucosamine1-phosphate <-> D-Glucosamine phosphate in the cytosol. D-Glucosamine 1-phosphate 1,6-phosphomutase (EC 5.4.2.10, 5.4.2.2), no gene assigned.
- H2O + D-Glucosamine phosphate <-> NH3 + D-fructose-6-phosphate in the cytosol. D-Glucosamine-6-phosphate ketol-isomerase(deaminating) (EC 3.5.99.6), no gene assigned.
- Acetyl-CoA + D-Glucosamine1-phosphate -> CoA + H+ + N-Acetyl-D-glucosamine1-phosphate in the cytosol. Acetyl-CoA:D-glucosamine-1-phosphate N-acetyltransferase (EC 2.3.1.157, 2.3.1.4), no gene assigned.
- UTP + N-Acetyl-D-glucosamine1-phosphate <-> PPi + UDP-N-acetylglucosamine in the cytosol. UTP:N-acetyl-alpha-D-glucosamine-1-phosphate uridylyltransferase (EC 2.7.7.23), no gene assigned.
- UDP-N-acetylglucosamine + Phosphoenolpyruvate <-> Phosphate + H+ + UDP-N-acetylglucosamine enolpyruvate in the cytosol. Phosphoenolpyruvate:UDP-N-acetyl-D-glucosamine (EC 2.5.1.7), no gene assigned.
- NADH + H+ + UDP-N-acetylglucosamine enolpyruvate -> NAD + UDP-MurNAc in the cytosol. UDP-N-acetylmuramate:NADP+ oxidoreductase (EC 1.1.1.158), no gene assigned.
- NADPH + H+ + UDP-N-acetylglucosamine enolpyruvate -> NADP + UDP-MurNAc in the cytosol. UDP-N-acetylmuramate:NADP+ oxidoreductase (EC 1.1.1.158), no gene assigned.
- Undecaprenylphosphate + UDP-L-Ara4FN <-> UDP + Undecaprenyl phosphate alpha-L-Ara4FN in the cytosol. rxn07476 (EC 2.7.8.-), no gene assigned.
- H2O + MurNAc 6-phosphate -> D-Lactate + N-Acetyl-D-glucosamine 6-phosphate in the cytosol. N-acetylmuramate 6-phosphate hydrolase (EC 4.2.1.126), no gene assigned.